Valine, leucine and isoleucine biosynthesis - Clostridium cellulovorans
KEGG pathway ccb00290
Organism: Clostridium cellulovorans (Prokaryotes > Bacteria > Clostridia > Clostridium)
Projected from a reference pathway through KEGG orthologs, so not all of it need apply to this organism.
Class: Metabolism > Amino acid metabolism

[Valine/isoleucine biosynthesis, pyruvate => valine / 2-oxobutanoate => isoleucine (module M00019, complete in this genome)]
(1) Pyruvate => (S)-2-Acetolactate. (S)-2-Acetolactate + CO2 <=> 2 Pyruvate (R00226, EC 2.2.1.6). Catalysed by acetolactate synthase I/II/III large subunit: Clocel_4174, Clocel_1324; acetolactate synthase I/III small subunit: Clocel_4173, Clocel_1320.
(2) (S)-2-Acetolactate <=> 3-Hydroxy-3-methyl-2-oxobutanoic acid (R05071, EC 1.1.1.86). Catalysed by ketol-acid reductoisomerase: Clocel_1325.
(3) 3-Hydroxy-3-methyl-2-oxobutanoic acid <=> (R)-2,3-Dihydroxy-3-methylbutanoate. (R)-2,3-Dihydroxy-3-methylbutanoate + NADP+ <=> 3-Hydroxy-3-methyl-2-oxobutanoic acid + NADPH + H+ (R04440, EC 1.1.1.86). Catalysed by ketol-acid reductoisomerase: Clocel_1325.
* Alternative to steps 2-3: (S)-2-Acetolactate => (R)-2,3-Dihydroxy-3-methylbutanoate. (R)-2,3-Dihydroxy-3-methylbutanoate + NADP+ <=> (S)-2-Acetolactate + NADPH + H+ (R04439, EC 1.1.1.86). Catalysed by ketol-acid reductoisomerase: Clocel_1325.
(4) (R)-2,3-Dihydroxy-3-methylbutanoate => 3-Methyl-2-oxobutanoic acid. (R)-2,3-Dihydroxy-3-methylbutanoate <=> 3-Methyl-2-oxobutanoic acid + H2O (R04441, EC 4.2.1.9). Catalysed by dihydroxy-acid dehydratase: Clocel_0493, Clocel_1323.
(5) 3-Methyl-2-oxobutanoic acid => L-Valine. L-Valine + 2-Oxoglutarate <=> 3-Methyl-2-oxobutanoic acid + L-Glutamate (R01214, EC 2.6.1.42). Catalysed by branched-chain amino acid aminotransferase: Clocel_1687, Clocel_1326.
(6) New starting compound: 2-Oxobutanoate => (S)-2-Aceto-2-hydroxybutanoate. Pyruvate + 2-Oxobutanoate <=> (S)-2-Aceto-2-hydroxybutanoate + CO2 (R08648, EC 2.2.1.6). Catalysed by acetolactate synthase I/II/III large subunit: Clocel_4174, Clocel_1324; acetolactate synthase I/III small subunit: Clocel_4173, Clocel_1320.
(7) (S)-2-Aceto-2-hydroxybutanoate <=> (R)-3-Hydroxy-3-methyl-2-oxopentanoate (R05069, EC 1.1.1.86). Catalysed by ketol-acid reductoisomerase: Clocel_1325.
(8) (R)-3-Hydroxy-3-methyl-2-oxopentanoate <=> (R)-2,3-Dihydroxy-3-methylpentanoate. (R)-2,3-Dihydroxy-3-methylpentanoate + NADP+ <=> (R)-3-Hydroxy-3-methyl-2-oxopentanoate + NADPH + H+ (R05068, EC 1.1.1.86). Catalysed by ketol-acid reductoisomerase: Clocel_1325.
(9) (R)-2,3-Dihydroxy-3-methylpentanoate => (S)-3-Methyl-2-oxopentanoic acid. (R)-2,3-Dihydroxy-3-methylpentanoate <=> (S)-3-Methyl-2-oxopentanoic acid + H2O (R05070, EC 4.2.1.9). Catalysed by dihydroxy-acid dehydratase: Clocel_0493, Clocel_1323.
(10) (S)-3-Methyl-2-oxopentanoic acid => L-Isoleucine. L-Isoleucine + 2-Oxoglutarate <=> (S)-3-Methyl-2-oxopentanoic acid + L-Glutamate (R02199, EC 2.6.1.42). Catalysed by branched-chain amino acid aminotransferase: Clocel_1687, Clocel_1326.

[Leucine biosynthesis, 2-oxoisovalerate => 2-oxoisocaproate (module M00432, complete in this genome)]
(1) 3-Methyl-2-oxobutanoic acid + Acetyl-CoA => alpha-Isopropylmalate. alpha-Isopropylmalate + CoA <=> Acetyl-CoA + 3-Methyl-2-oxobutanoic acid + H2O (R01213, EC 2.3.3.13). Catalysed by 2-isopropylmalate synthase: Clocel_1321, Clocel_2154.
(2) alpha-Isopropylmalate <=> (2R,3S)-3-Isopropylmalate. alpha-Isopropylmalate <=> 2-Isopropylmaleate + H2O (R03968, EC 4.2.1.33). Catalysed by 3-isopropylmalate/(R)-2-methylmalate dehydratase large subunit: Clocel_2602; 3-isopropylmalate/(R)-2-methylmalate dehydratase small subunit: Clocel_2601. Then: (2R,3S)-3-Isopropylmalate <=> 2-Isopropylmaleate + H2O (R04001, EC 4.2.1.33). Catalysed by 3-isopropylmalate/(R)-2-methylmalate dehydratase large subunit: Clocel_2602; 3-isopropylmalate/(R)-2-methylmalate dehydratase small subunit: Clocel_2601.
(3) (2R,3S)-3-Isopropylmalate => 4-Methyl-2-oxopentanoate. (2R,3S)-3-Isopropylmalate + NAD+ <=> (2S)-2-Isopropyl-3-oxosuccinate + NADH + H+ (R04426, EC 1.1.1.85). Catalysed by 3-isopropylmalate dehydrogenase: Clocel_1322. Then: 4-Methyl-2-oxopentanoate + CO2 <=> (2S)-2-Isopropyl-3-oxosuccinate (R01652). Non-enzymatic.

[Isoleucine biosynthesis, pyruvate => 2-oxobutanoate (module M00535, partly present)]
(1) Pyruvate => (R)-2-Methylmalate. Reaction R07399. No gene is listed for this step.
(2) (R)-2-Methylmalate => 2-Methylmaleate. (R)-2-Methylmalate <=> 2-Methylmaleate + H2O (R03896, EC 4.2.1.35). Catalysed by 3-isopropylmalate/(R)-2-methylmalate dehydratase large subunit: Clocel_2602; 3-isopropylmalate/(R)-2-methylmalate dehydratase small subunit: Clocel_2601.
(3) 2-Methylmaleate => D-erythro-3-Methylmalate. 2-Methylmaleate + H2O <=> D-erythro-3-Methylmalate (R03898, EC 4.2.1.35). Catalysed by 3-isopropylmalate/(R)-2-methylmalate dehydratase large subunit: Clocel_2602; 3-isopropylmalate/(R)-2-methylmalate dehydratase small subunit: Clocel_2601.
(4) D-erythro-3-Methylmalate => 2-Oxobutanoate. 2-Oxobutanoate + CO2 + NADH + H+ <=> D-erythro-3-Methylmalate + NAD+ (R00994, EC 1.1.1.85). Catalysed by 3-isopropylmalate dehydrogenase: Clocel_1322.

[Further reactions]
* L-Threonine => 2-Oxobutanoate. L-Threonine <=> 2-Oxobutanoate + Ammonia (R00996, EC 4.3.1.19). Catalysed by threonine dehydratase: Clocel_2502.
* L-Leucine <=> 4-Methyl-2-oxopentanoate. L-Leucine + 2-Oxoglutarate <=> 4-Methyl-2-oxopentanoate + L-Glutamate (R01090, EC 2.6.1.42). Catalysed by branched-chain amino acid aminotransferase: Clocel_1687, Clocel_1326.

[Modules complete in this genome]
* Valine/isoleucine biosynthesis, pyruvate => valine / 2-oxobutanoate => isoleucine (M00019)
* Isoleucine biosynthesis, threonine => 2-oxobutanoate => isoleucine (M00570)
* Leucine biosynthesis, 2-oxoisovalerate => 2-oxoisocaproate (M00432)
